# MicroRNAs in cancer - Otolemur garnettii (small-eared galago)
KEGG pathway oga05206
Organism: Otolemur garnettii (small-eared galago) (Eukaryotes > Animals > Mammals > Primates)
Projected from a reference pathway through KEGG orthologs, so not all of it need apply to this organism.
Class: Human Diseases > Cancer: overview

[Genes]
- WNT3 (100954489): proto-oncogene Wnt-3 [K00312]
- WNT3A (100964130): protein Wnt-3a [K00312]
- HMOX1 (100965040): heme oxygenase 1 [K00510; EC 1.14.14.18]
- DNMT1 (100965023): DNA (cytosine-5)-methyltransferase 1 [K00558; EC 2.1.1.37]
- PIK3CB (100947138): phosphatidylinositol 4,5-bisphosphate 3-kinase catalytic subunit beta isoform [K00922; EC 2.7.1.153]
- PIK3CD (100953367): phosphatidylinositol 4,5-bisphosphate 3-kinase catalytic subunit delta isoform [K00922; EC 2.7.1.153]
- PIK3CA (100954109): phosphatidylinositol 4,5-bisphosphate 3-kinase catalytic subunit alpha isoform [K00922; EC 2.7.1.153]
- PTEN (100959283): phosphatidylinositol 3,4,5-trisphosphate 3-phosphatase and dual-specificity protein phosphatase PTEN [K01110; EC 3.1.3.16, 3.1.3.48, 3.1.3.67]
- PLCG1 (100948398): 1-phosphatidylinositol 4,5-bisphosphate phosphodiesterase gamma-1 isoform X2 [K01116; EC 3.1.4.11]
- PLAU (100942138): urokinase-type plasminogen activator [K01348; EC 3.4.21.73]
- MMP9 (100942813): matrix metalloproteinase-9 [K01403; EC 3.4.24.35]
- GLS2 (100942507): glutaminase liver isoform, mitochondrial [K01425; EC 3.5.1.2]
- GLS (100956041): glutaminase kidney isoform, mitochondrial isoform X1 [K01425; EC 3.5.1.2]
- APC (100950293): adenomatous polyposis coli protein isoform X1 [K02085]
- APC2 (100966348): adenomatous polyposis coli protein 2 isoform X1 [K02085]
- CDK6 (100952236): cyclin-dependent kinase 6 [K02091; EC 2.7.11.22]
- BCL2 (100955447): apoptosis regulator Bcl-2 [K02161]
- 100963696: bcl-2-like protein 2 [K02163]
- CASP3 (100961435): caspase-3 [K02187; EC 3.4.22.56]
- FZD3 (100956711): frizzled-3 [K02329]
- MCL1 (100952786): induced myeloid leukemia cell differentiation protein Mcl-1 isoform X1 [K02539]
- NFKB1 (100951061): nuclear factor NF-kappa-B p105 subunit isoform X1 [K02580]
- NOTCH1 (100948116): neurogenic locus notch homolog protein 1 [K02599]
- PIK3R1 (100949858): phosphatidylinositol 3-kinase regulatory subunit alpha isoform X1 [K02649]
- PIK3R3 (100952580): phosphatidylinositol 3-kinase regulatory subunit gamma isoform X2 [K02649]
- PIK3R2 (100956838): phosphatidylinositol 3-kinase regulatory subunit beta isoform X1 [K02649]
- PRKCA (100965377): protein kinase C alpha type [K02677; EC 2.7.11.13]
- HRAS (100951644): GTPase HRas isoform X1 [K02833]
- SOS2 (100943020): son of sevenless homolog 2 [K03099]
- SOS1 (100958517): son of sevenless homolog 1 isoform X1 [K03099]
- PDGFA (100944643): platelet-derived growth factor subunit A isoform X1 [K04359]
- EGFR (100950302): epidermal growth factor receptor isoform X1 [K04361; EC 2.7.10.1]
- PDGFRA (100961338): platelet-derived growth factor receptor alpha [K04363; EC 2.7.10.1]
- GRB2 (100948701): growth factor receptor-bound protein 2 [K04364]
- RAF1 (100941062): RAF proto-oncogene serine/threonine-protein kinase isoform X1 [K04366; EC 2.7.11.1]
- MAP2K1 (100959926): dual specificity mitogen-activated protein kinase kinase 1 [K04368; EC 2.7.12.2]
- MAP2K2 (100956072): dual specificity mitogen-activated protein kinase kinase 2 isoform X2 [K04369; EC 2.7.12.2]
- MAPK1 (100951533): mitogen-activated protein kinase 1 [K04371; EC 2.7.11.24]
- MAPK3 (100957343): mitogen-activated protein kinase 3 [K04371; EC 2.7.11.24]
- MYC (100952981): myc proto-oncogene protein [K04377]
- STMN1 (100966404): stathmin isoform X1 [K04381]
- CRKL (100951208): crk-like protein [K04438]
- CRK (100958636): adapter molecule crk isoform X1 [K04438]
- RPS6KA5 (100964034): ribosomal protein S6 kinase alpha-5 [K04445; EC 2.7.11.1]
- TP53 (100963622): cellular tumor antigen p53 [K04451]
- MAPK7 (100962878): mitogen-activated protein kinase 7 [K04464; EC 2.7.11.24]
- CREBBP (100943144): CREB-binding protein isoform X3 [K04498; EC 2.3.1.48]
- EP300 (100963040): histone acetyltransferase p300 isoform X1 [K04498; EC 2.3.1.48]
- CCND1 (100958947): G1/S-specific cyclin-D1 [K04503]
- RHOA (100954771): transforming protein RhoA [K04513]
- ROCK1 (100964845): rho-associated protein kinase 1 [K04514; EC 2.7.11.39]
- BMPR2 (100947847): bone morphogenetic protein receptor type-2 [K04671; EC 2.7.11.30]
- STAT3 (100958469): signal transducer and activator of transcription 3 isoform X1 [K04692]
- SOCS1 (100947728): suppressor of cytokine signaling 1 [K04694]
- PIM1 (100947981): serine/threonine-protein kinase pim-1 [K04702; EC 2.7.11.1]
- ATM (100947578): serine-protein kinase ATM [K04728; EC 2.7.11.1]
- ERBB2 (100953964): receptor tyrosine-protein kinase erbB-2 [K05083; EC 2.7.10.1]
- ERBB3 (100966253): receptor tyrosine-protein kinase erbB-3 [K05084; EC 2.7.10.1]
- PDGFRB (100951606): platelet-derived growth factor receptor beta isoform X1 [K05089; EC 2.7.10.1]
- FGFR3 (100962219): fibroblast growth factor receptor 3 [K05094; EC 2.7.10.1]
- MET (100948196): hepatocyte growth factor receptor isoform X1 [K05099; EC 2.7.10.1]
- VEGFA (100960272): vascular endothelial growth factor A [K05448]
- EFNA5 (100955006): ephrin-A5 isoform X1 [K05462]
- EFNA1 (100961557): ephrin-A1 [K05462]
- EFNA3 (100962075): ephrin-A3 [K05462]
- EFNA4 (100962590): ephrin-A4 isoform X2 [K05462]
- EFNA2 (100966977): ephrin-A2 [K05462]
- ABCB1 (100955922): multidrug resistance protein 1 [K05658; EC 7.6.2.2]
- ABCC1 (100960063): multidrug resistance-associated protein 1 [K05665; EC 7.6.2.3]
- PAK4 (100941945): serine/threonine-protein kinase PAK 4 [K05734; EC 2.7.11.1]
- RDX (100956512): radixin isoform X1 [K05762]
- PLCG2 (100948829): 1-phosphatidylinositol 4,5-bisphosphate phosphodiesterase gamma-2 [K05859; EC 3.1.4.11]
- CDC25B (100962357): M-phase inducer phosphatase 2 isoform X2 [K05866; EC 3.1.3.48]
- CDC25C (100964410): M-phase inducer phosphatase 3 [K05867; EC 3.1.3.48]
- HDAC2 (100942963): histone deacetylase 2 [K06067; EC 3.5.1.98]
- 100949586: LOW QUALITY PROTEIN: histone deacetylase 2-like [K06067; EC 3.5.1.98]
- HDAC1 (100965265): histone deacetylase 1 isoform X2 [K06067; EC 3.5.1.98]
- TNN (100944376): tenascin-N [K06252]
- TNR (100944802): tenascin-R isoform X1 [K06252]
- TNC (100954676): tenascin isoform X1 [K06252]
- CD44 (100943911): CD44 antigen isoform X1 [K06256]
- SHC1 (100966694): SHC-transforming protein 1 isoform X2 [K06279]
- ITGA5 (100951353): integrin alpha-5 isoform X1 [K06484]
- ITGB3 (100949430): integrin beta-3 [K06493]
- ABL1 (100961758): tyrosine-protein kinase ABL1 isoform X1 [K06619; EC 2.7.10.2]
- E2F3 (100942819): transcription factor E2F3 [K06620]
- 100943080: cyclin-dependent kinase inhibitor 2A [K06621]
- CDKN1B (100964179): cyclin-dependent kinase inhibitor 1B [K06624]
- CDKN1A (100946725): cyclin-dependent kinase inhibitor 1 [K06625]
- CCNE1 (100958215): G1/S-specific cyclin-E1 [K06626]
- CCNE2 (100959381): G1/S-specific cyclin-E2 [K06626]
- 100947328: LOW QUALITY PROTEIN: E3 ubiquitin-protein ligase Mdm2-like [K06643; EC 2.3.2.27]
- 100953808: E3 ubiquitin-protein ligase Mdm2-like isoform X1 [K06643; EC 2.3.2.27]
- 100961605: E3 ubiquitin-protein ligase Mdm2-like isoform X1 [K06643; EC 2.3.2.27]
- 111727809: E3 ubiquitin-protein ligase Mdm2 [K06643; EC 2.3.2.27]
- CDC25A (100942877): M-phase inducer phosphatase 1 isoform X1 [K06645; EC 3.1.3.48]
- IRS2 (100951299): LOW QUALITY PROTEIN: insulin receptor substrate 2 [K07187]
- MTOR (100957753): serine/threonine-protein kinase mTOR [K07203; EC 2.7.11.1]
- RPTOR (100955618): regulatory-associated protein of mTOR isoform X1 [K07204]
- IKBKB (100946157): inhibitor of nuclear factor kappa-B kinase subunit beta [K07209; EC 2.7.11.10]
- CYP1B1 (100949593): cytochrome P450 1B1 [K07410; EC 1.14.14.1]
- CYP24A1 (100948814): 1,25-dihydroxyvitamin D(3) 24-hydroxylase, mitochondrial [K07436; EC 1.14.15.16]
- VIM (100950506): vimentin [K07606]
- KRAS (100953050): GTPase KRas isoform X3 [K07827]
- NRAS (100949583): GTPase NRas isoform X1 [K07828]
- MMP16 (100955486): matrix metalloproteinase-16 (membrane-inserted) [K07996; EC 3.4.24.-]
- EZR (100955030): ezrin isoform X1 [K08007]
- DDIT4 (100952470): DNA damage-inducible transcript 4 protein [K08270]
- ST14 (100949160): suppressor of tumorigenicity 14 protein [K08670; EC 3.4.21.109]
- HMGA2 (100948863): high mobility group AT-hook protein 2 [K09283]
- HOXD10 (100964565): homeobox protein Hox-D10 [K09295]
- ZEB1 (100958793): zinc finger homeobox protein 1 [K09299]
- E2F2 (100956861): transcription factor E2F2 [K09389]
- RASSF1 (100964307): ras association domain-containing protein 1 isoform X3 [K09850]
- SERPINB5 (100954297): serpin B5 [K10139]
- CCNG1 (100955377): cyclin G1 [K10145]
- TP63 (100953564): tumor protein p63 [K10149]
- CCND2 (100962188): G1/S-specific cyclin-D2 [K10151]
- TPM1 (100942147): tropomyosin alpha-1 chain isoform X4 [K10373]
- UBE2I (100948412): SUMO-conjugating enzyme UBC9 [K10577]
- BRCA1 (100952916): breast cancer type 1 susceptibility protein [K10605; EC 2.3.2.27]
- HDAC5 (100941543): histone deacetylase 5 isoform X5 [K11406; EC 3.5.1.98]
- HDAC4 (100951598): histone deacetylase 4 [K11406; EC 3.5.1.98]
- SIRT1 (100966528): NAD-dependent protein deacetylase sirtuin-1 isoform X1 [K11411; EC 2.3.1.286]
- EZH2 (100961114): histone-lysine N-methyltransferase EZH2 isoform X1 [K11430; EC 2.1.1.356]
- 100944176: polycomb group RING finger protein 4 [K11459]
- DICER1 (100961412): endoribonuclease Dicer [K11592; EC 3.1.26.-]
- PTGS2 (100944482): prostaglandin G/H synthase 2 [K11987; EC 1.14.99.1]
- TRIM71 (111725150): E3 ubiquitin-protein ligase TRIM71 [K12035; EC 2.3.2.27]
- HNRNPK (100955079): heterogeneous nuclear ribonucleoprotein K [K12886]
- TGFB2 (100956747): transforming growth factor beta-2 isoform X2 [K13376]
- SLC7A1 (100945289): solute carrier family 7 (cationic amino acid transporter), member 1 [K13863]
- BAK1 (100941755): bcl-2 homologous antagonist/killer isoform X1 [K14021]
- SLC45A3 (100945685): solute carrier family 45, member 3 [K15379]
- IRS1 (100958778): insulin receptor substrate 1 [K16172]
- BCL2L11 (100947708): bcl-2-like protein 11 isoform X1 [K16341]
- THBS1 (100949247): thrombospondin-1 [K16857]
- PDCD4 (100947023): programmed cell death protein 4 [K16865]
- TIMP3 (100966526): metalloproteinase inhibitor 3 [K16866]
- SPRY2 (100962869): protein sprouty homolog 2 [K17383]
- PDGFB (100943395): platelet-derived growth factor subunit B [K17386]
- KIF23 (100960856): kinesin-like protein KIF23 [K17387]
- CDCA5 (100947701): sororin [K17390]
- IGF2BP1 (100946066): insulin-like growth factor 2 mRNA-binding protein 1 [K17391]
- DNMT3A (100944387): DNA (cytosine-5)-methyltransferase 3A isoform X2 [K17398; EC 2.1.1.37]
- ZFPM2 (100952231): zinc finger protein ZFPM2 [K17442]
- SHC4 (100945538): SHC-transforming protein 4 [K17449]
- E2F1 (100957114): transcription factor E2F1 [K17454]
- BMF (100951150): Bcl-2-modifying factor [K17460]
- RECK (100942249): reversion-inducing-cysteine-rich protein with kazal motifs [K17461]
- PRKCE (100943756): protein kinase C epsilon type [K18050; EC 2.7.11.13]
- PRKCB (100943579): protein kinase C beta type isoform X2 [K19662; EC 2.7.11.13]
- PRKCG (100956877): protein kinase C gamma type isoform X2 [K19663; EC 2.7.11.13]
- NOTCH2 (100963949): neurogenic locus notch homolog protein 2 [K20994]
- NOTCH3 (100965961): neurogenic locus notch homolog protein 3 [K20995]
- NOTCH4 (100952404): neurogenic locus notch homolog protein 4 isoform X2 [K20996]
- FSCN1 (100959457): fascin [K23551]
- ZEB2 (100942709): zinc finger homeobox protein 2 [K23560]
- SOX4 (100943133): transcription factor SOX4 (SOX group C) [K23581]
- FOXP1 (100943949): forkhead box protein P1 [K23582]
